Organism: Brevibacterium rongguiense. Proteins placed by automatic annotation (unreviewed entries).

Sub-pathway: (S)-3-hydroxy-3-methylglutaryl-CoA from (R)-mevalonate
Step 1 of 1: hydroxymethylglutaryl-CoA reductase (EC 1.1.1.88). Genes: GSY69_12165 (A0A6N9HAE2)
  (R)-mevalonate + 2 NAD(+) + CoA = (3S)-3-hydroxy-3-methylglutaryl-CoA + 2 NADH + 2 H(+) [RHEA:14833]

Pathway: (R)-mevalonate degradation (metabolic intermediate metabolism) in Brevibacterium rongguiense.
